Tetrahydrofolate interconversion in Mesorhizobium temperatum

Class: One-carbon metabolism. Proteins placed by automatic annotation (unreviewed entries).

Member: glycine hydroxymethyltransferase (EC 2.1.2.1); D-alanine 2-hydroxymethyltransferase (EC 2.1.2.7). Genes: glyA (CIT26_30345, A0A271LDS9), glyA (CIT26_02240, A0A271LVE0)
  (6R)-5,10-methylene-5,6,7,8-tetrahydrofolate + glycine + H2O = (6S)-5,6,7,8-tetrahydrofolate + L-serine [RHEA:15481]
  (6R)-5,10-methylene-5,6,7,8-tetrahydrofolate + D-alanine + H2O = 2-methylserine + (6S)-5,6,7,8-tetrahydrofolate [RHEA:10064]
Member: methylenetetrahydrofolate reductase (NADH) (EC 1.5.1.54); methylenetetrahydrofolate reductase [NAD(P)H] (EC 1.5.1.20). Genes: CIT26_22370 (A0A271LGA2), metF (CIT26_08950, A0A271LQA2)
  (6S)-5-methyl-5,6,7,8-tetrahydrofolate + NAD(+) = (6R)-5,10-methylene-5,6,7,8-tetrahydrofolate + NADH + H(+) [RHEA:19821]
Member: formate--tetrahydrofolate ligase (EC 6.3.4.3). Genes: fhs (CIT26_21320, A0A271LH56)
  (6S)-5,6,7,8-tetrahydrofolate + formate + ATP = (6R)-10-formyltetrahydrofolate + ADP + phosphate [RHEA:20221]
Member: methenyltetrahydrofolate cyclohydrolase (EC 3.5.4.9); methylenetetrahydrofolate dehydrogenase (NADP(+)) (EC 1.5.1.5). Genes: folD (CIT26_24265, A0A271LF00), folD (CIT26_04205, A0A271LVR9)
  (6R)-5,10-methenyltetrahydrofolate + H2O = (6R)-10-formyltetrahydrofolate + H(+) [RHEA:23700]
  (6R)-5,10-methylene-5,6,7,8-tetrahydrofolate + NADP(+) = (6R)-5,10-methenyltetrahydrofolate + NADPH [RHEA:22812]
